Protein lipoylation via endogenous pathway in Maioricimonas rarisocia

Class: Protein modification. Proteins placed by automatic annotation (unreviewed entries).

Sub-pathway: protein N(6)-(lipoyl)lysine from octanoyl-[acyl-carrier-protein]
Step 1 of 2: lipoyl(octanoyl) transferase (EC 2.3.1.181). Genes: lipB (Mal4_30860, A0A517Z8E8)
  octanoyl-[ACP] + L-lysyl-[protein] = N(6)-octanoyl-L-lysyl-[protein] + holo-[ACP] + H(+) [RHEA:17665]
Step 2 of 2: lipoyl synthase (EC 2.8.1.8). Genes: lipA (Mal4_30870, A0A517Z8F2)
  [[Fe-S] cluster scaffold protein carrying a second [4Fe-4S](2+) cluster] + N(6)-octanoyl-L-lysyl-[protein] + 2 oxidized [2Fe-2S]-[ferredoxin] + 2 S-adenosyl-L-methionine + 4 H(+) = [[Fe-S] cluster scaffold protein] + N(6)-[(R)-dihydrolipoyl]-L-lysyl-[protein] + 4 Fe(3+) + 2 hydrogen sulfide + 2 5'-deoxyadenosine + 2 L-methionine + 2 reduced [2Fe-2S]-[ferredoxin] [RHEA:16585]
